Organism: Homo sapiens
Evidence: text mining, prediction, high-throughput screens or automatic expansion of pathway diagrams; not curated as such by hand

Text-mined or predicted regulation:
1. EGR1 (Early growth response protein 1) regulates transcription of [this gene product] [PAZAR, DoRothEA confidence D; PMID 20690147]
2. NR4A3 (Nuclear receptor subfamily 4 group A member 3) induces transcription of [this gene product] [ExTRI; PMID 25053428]
3. [this gene product] ([this gene product]) induces transcription of [this gene product] [ExTRI; PMID 25053428]
4. Transcription factors without a cited paper, each regulates transcription of [this gene product]: CTBP2, RAD21, SMC3, SUZ12 [ENCODE-proximal]; CTCF [ENCODE-proximal, PAZAR, DoRothEA confidence D]; CTCFL, E2F6, GFI1B, IRF2, KDM5B, KLF13, MBD3, NR2F1, NR4A1, SETDB1, SREBF1, THAP1, ZBTB7A, ZHX1, ZKSCAN1 [ReMap, DoRothEA confidence D]; ESR1, FOXA1, GATA3, STAT1, TFAP2C [PAZAR, DoRothEA confidence D]; MBD2 [HOCOMOCO, ReMap, DoRothEA confidence C]; NEUROD1 [JASPAR, ReMap, DoRothEA confidence C]

Target: TBX1
Identifier: O43435
Protein name: T-box transcription factor TBX1